AMP biosynthesis via salvage pathway in Amycolatopsis marina

Class: Purine metabolism. Proteins placed by automatic annotation (unreviewed entries).

Sub-pathway: AMP from ADP
Step 1 of 1: adenylate kinase (EC 2.7.4.3). Genes: adk (SAMN05216266_10848, A0A1I0ZZL4)
  AMP + ATP = 2 ADP [RHEA:12973]

Sub-pathway: AMP from adenine
Step 1 of 1: adenine phosphoribosyltransferase (EC 2.4.2.7). Genes: apt (SAMN05216266_106260, A0A1I0ZEN6)
  AMP + diphosphate = 5-phospho-alpha-D-ribose 1-diphosphate + adenine [RHEA:16609]
